Pathway: Nucleotide excision repair - Gordonia hongkongensis
KEGG pathway ghn03420
Organism: Gordonia hongkongensis (Prokaryotes > Bacteria > Actinomycetota > Gordonia)
Projected from a reference pathway through KEGG orthologs, so not all of it need apply to this organism.
Class: Genetic Information Processing > Replication and repair

Genes
- mfd (MVF96_07580): transcription-repair coupling factor [K03723; EC 5.6.2.4]
- uvrA (MVF96_14200): excinuclease ABC subunit UvrA [K03701]
- uvrB (MVF96_14255): excinuclease ABC subunit [K03702]
- uvrC (MVF96_11570): excinuclease ABC subunit UvrC [K03703]
- MVF96_06680: UvrD-helicase domain-containing protein [K03657; EC 5.6.2.4]
- MVF96_17340: ATP-dependent DNA helicase UvrD2 [K03657; EC 5.6.2.4]
- MVF96_17385: DEAD/DEAH box helicase [K03657; EC 5.6.2.4]
- polA (MVF96_14345): DNA polymerase I [K02335; EC 2.7.7.7]
- ligA (MVF96_16195): NAD-dependent DNA ligase LigA [K01972; EC 6.5.1.2]
- MVF96_05995: DEAD/DEAH box helicase [K10843; EC 5.6.2.4]
